Pathway: Starch and sucrose metabolism - Streptantibioticus cattleyicolor NRRL 8057 = DSM 46488
KEGG pathway sct00500
Organism: Streptantibioticus cattleyicolor NRRL 8057 = DSM 46488 (Prokaryotes > Bacteria > Actinomycetota > Streptantibioticus)
Genes are placed on KEGG's reference pathway by orthology. The organism may not use every step.
Class: Metabolism > Carbohydrate metabolism

## Trehalose biosynthesis, D-glucose-1P => trehalose (module M00565, partly present)
1. D-Glucose 1-phosphate => ADP-glucose. Reaction R00948. No gene is listed for this step.
2. ADP-glucose => Amylose. Reaction R02421. No gene is listed for this step.
3. Amylose <=> Starch (R02110, EC 2.4.1.18). Catalysed by 1,4-alpha-glucan branching enzyme: glgB (SCAT_4157), glgB (SCAT_4252).
4. Starch => Maltodextrin. Starch + n H2O <=> (n+1) Maltodextrin (R11261, EC 3.2.1.68). Catalysed by isoamylase: glgX (SCAT_4262), glgX (SCAT_4716), glgX (SCAT_p1240).
5. Maltodextrin <=> 1-alpha-D-[(1->4)-alpha-D-Glucosyl](n-1)-alpha-D-glucopyranoside (R01824, EC 5.4.99.15). Catalysed by (1->4)-alpha-D-glucan 1-alpha-D-glucosylmutase: treY (SCAT_4715).
6. 1-alpha-D-[(1->4)-alpha-D-Glucosyl](n-1)-alpha-D-glucopyranoside => alpha,alpha-Trehalose. 1-alpha-D-[(1->4)-alpha-D-Glucosyl](n-1)-alpha-D-glucopyranoside + H2O <=> alpha,alpha-Trehalose + Maltodextrin (R11256, EC 3.2.1.141). Catalysed by maltooligosyltrehalose trehalohydrolase: treZ (SCAT_4710).

## Further reactions
  D-Glucose 1-phosphate => UDP-glucose. UTP + D-Glucose 1-phosphate <=> Diphosphate + UDP-glucose (R00289, EC 2.7.7.9). Catalysed by UTP--glucose-1-phosphate uridylyltransferase: yngB (SCAT_2195), gtaB (SCAT_5796).
  Starch => D-Glucose 1-phosphate. Starch + Orthophosphate <=> Amylose + D-Glucose 1-phosphate (R02111, EC 2.4.1.1). Catalysed by glycogen phosphorylase: glgP (SCAT_4256); 4-alpha-glucanotransferase: malQ (SCAT_1759).
  D-Glucose => D-Glucose 6-phosphate. ATP + D-Glucose <=> ADP + D-Glucose 6-phosphate (R00299, EC 2.7.1.2). Catalysed by glucokinase: SCAT_0810, glkA (SCAT_1254), SCAT_2456, glkA (SCAT_4805), SCAT_p1409.
  D-Glucose 6-phosphate <=> D-Fructose 6-phosphate (R00771, EC 5.3.1.9). Catalysed by glucose-6-phosphate isomerase: pgi (SCAT_2330).
  UDP-glucose + D-Glucose 6-phosphate => alpha,alpha'-Trehalose 6-phosphate. UDP-glucose + alpha-D-Glucose 6-phosphate <=> UDP + alpha,alpha'-Trehalose 6-phosphate (R02737, EC 2.4.1.15). Catalysed by trehalose 6-phosphate synthase: otsA (SCAT_2452).
  alpha,alpha'-Trehalose 6-phosphate => alpha,alpha-Trehalose. alpha,alpha'-Trehalose 6-phosphate + H2O <=> alpha,alpha-Trehalose + Orthophosphate (R02778, EC 3.1.3.12). Catalysed by trehalose 6-phosphate phosphatase: otsB (SCAT_2453).
  alpha,alpha-Trehalose => alpha,alpha'-Trehalose 6-phosphate. alpha,alpha-Trehalose + Protein N(pi)-phospho-L-histidine <=> alpha,alpha'-Trehalose 6-phosphate + Protein histidine (R02780, EC 2.7.1.201). Catalysed by sugar PTS system EIIA component: SCAT_0724.
  alpha-Maltose 1-phosphate => Amylose. alpha-Maltose 1-phosphate + Amylose(n) <=> Orthophosphate + Amylose(n+2) (R09994, EC 2.4.99.16). Catalysed by starch synthase (maltosyl-transferring): pep1A (SCAT_4255).
  Cellulose => Cellobiose. Cellulose + H2O <=> Cellulose + Cellobiose (R02886, EC 3.2.1.91). Catalysed by cellulose 1,4-beta-cellobiosidase: SCAT_0072.
  Cellobiose => D-Glucose. Cellobiose + H2O <=> 2 D-Glucose (R00306, EC 3.2.1.21). Catalysed by beta-glucosidase: SCAT_0098; beta-glucosidase: bglB (SCAT_0067), bglB (SCAT_4767).
  6-Phospho-beta-D-glucosyl-(1,4)-D-glucose => D-Glucose 6-phosphate + D-Glucose. 6-Phospho-beta-D-glucosyl-(1,4)-D-glucose + H2O <=> D-Glucose + D-Glucose 6-phosphate (R00839, EC 3.2.1.86). Catalysed by 6-phospho-beta-glucosidase: SCAT_1589, SCAT_1771.
  Cellulose => Cellodextrin. Cellulose + H2O <=> Cellulose + Cellodextrin (R11307, EC 3.2.1.4). Catalysed by endoglucanase: nanG (SCAT_0255), SCAT_1903, SCAT_p0083.
  Cellodextrin => Cellobiose + D-Glucose. Cellodextrin + (n-2) H2O <=> (n-2) D-Glucose + Cellobiose (R02887, EC 3.2.1.21). Catalysed by beta-glucosidase: SCAT_0098; beta-glucosidase: bglB.
  Cellodextrin <=> Cellobiose (R11308, EC 3.2.1.4, 3.2.1.91). Catalysed by endoglucanase: nanG, SCAT_1903, SCAT_p0083; cellulose 1,4-beta-cellobiosidase: SCAT_0072.
  Starch <=> Dextrin + Maltose (R02112, EC 3.2.1.1). Catalysed by alpha-amylase: aml (SCAT_0273); maltose alpha-D-glucosyltransferase / alpha-amylase: treS (SCAT_0081), treS (SCAT_4254).
  Maltose => D-Glucose. Maltose + H2O <=> 2 D-Glucose (R00028, EC 3.2.1.20). Catalysed by alpha-glucosidase: SCAT_0730, gacE (SCAT_1338), aglA (SCAT_p1022), SCAT_p1534.
  Maltose <=> alpha,alpha-Trehalose (R01557, EC 5.4.99.16). Catalysed by maltose alpha-D-glucosyltransferase / alpha-amylase: treS.
  Maltose => Maltose 6'-phosphate. Protein N(pi)-phospho-L-histidine + Maltose <=> Protein histidine + Maltose 6'-phosphate (R04111, EC 2.7.1.208). Catalysed by sugar PTS system EIIA component: SCAT_0724.
  Maltose => D-Glucose + Amylose. Amylose + n D-Glucose <=> n Maltose (R05196, EC 2.4.1.25). Catalysed by 4-alpha-glucanotransferase: malQ.
  Maltose => alpha-Maltose 1-phosphate. ATP + Maltose <=> ADP + alpha-Maltose 1-phosphate (R09945, EC 2.7.1.175). Catalysed by maltokinase: SCAT_0080, SCAT_4253.
  Maltodextrin => Maltose. Maltodextrin + H2O <=> Maltose (R11262, EC 3.2.1.1). Catalysed by alpha-amylase: aml; maltose alpha-D-glucosyltransferase / alpha-amylase: treS.
  Sucrose => D-Glucose + D-Fructose. Sucrose + H2O <=> D-Fructose + D-Glucose (R00801, EC 3.2.1.20). Catalysed by alpha-glucosidase: SCAT_0730, gacE, aglA, SCAT_p1534.
  D-Fructose => D-Fructose 6-phosphate. ATP + D-Fructose <=> ADP + D-Fructose 6-phosphate (R00760, EC 2.7.1.4). Catalysed by fructokinase: SCAT_2582, SCAT_p1190.
  beta-D-Glucoside => D-Glucose. beta-D-Glucoside + H2O <=> D-Glucose + ROH (R03527, EC 3.2.1.21). Catalysed by beta-glucosidase: SCAT_0098; beta-glucosidase: bglB.
